Organism: Legionella lansingensis. Proteins placed by automatic annotation (unreviewed entries).

Sub-pathway: 7,8-dihydroneopterin triphosphate from GTP
Step 1 of 1: GTP cyclohydrolase I (EC 3.5.4.16). Genes: folE (Llan_1977, A0A0W0VIW6), folE (Llan_1186, A0A0W0VRL4)
  GTP + H2O = 7,8-dihydroneopterin 3'-triphosphate + formate + H(+) [RHEA:17473]

Pathway: 7,8-dihydroneopterin triphosphate biosynthesis (cofactor biosynthesis) in Legionella lansingensis.
